MapMan bin: Amino acid metabolism > biosynthesis > aspartate family > asparagine > omega-amidase
Species: Amborella trichopoda
Database: MapMan bin assignment (PLAZA 5.0)
Identifier: 4.1.2.1.4
Parent bin: Amino acid metabolism > biosynthesis > aspartate family > asparagine

Genes assigned to this bin (2):
- ATR0598G124
- ATR0598G171
